Pathway: RNA degradation - Sphingobacterium spiritivorum
KEGG pathway sspi03018
Organism: Sphingobacterium spiritivorum (Prokaryotes > Bacteria > Bacteroidota > Sphingobacterium)
Genes are placed on KEGG's reference pathway by orthology. The organism may not use every step.
Class: Genetic Information Processing > Folding, sorting and degradation

The correct processing, quality control and turnover of cellular RNA molecules are critical to many aspects in the expression of genetic information. In eukaryotes, two major pathways of mRNA decay exist and both pathways are initiated by poly(A) shortening of the mRNA. In the 5' to 3' pathway, this is followed by decapping which then permits the 5' to 3' exonucleolytic degradation of transcripts. In the 3' to 5' pathway, the exosome, a large multisubunit complex, plays a key role. The exosome exists in archaeal cells, too. In bacteria, endoribonuclease E, a key enzyme involved in RNA decay and processing, organizes a protein complex called degradosome. RNase E or R interacts with the phosphate-dependent exoribonuclease polynucleotide phosphorylase, DEAD-box helicases, and additional factors in the RNA-degrading complex.

Genes
* eno (I6J01_01575): phosphopyruvate hydratase [K01689; EC 4.2.1.11]
* pnp (I6J01_11405): polyribonucleotide nucleotidyltransferase [K00962; EC 2.7.7.8]
* I6J01_01265: DEAD/DEAH box helicase [K11927; EC 5.6.2.7]
* I6J01_01930: DEAD/DEAH box helicase [K11927; EC 5.6.2.7]
* I6J01_04770: DEAD/DEAH box helicase [K11927; EC 5.6.2.7]
* rnr (I6J01_02010): ribonuclease R [K12573; EC 3.1.13.1]
* I6J01_12655: DEAD/DEAH box helicase [K05592; EC 5.6.2.7]
* I6J01_12345: RecQ family ATP-dependent DNA helicase [K03654; EC 5.6.2.4]
* recQ (I6J01_15780): DNA helicase RecQ [K03654; EC 5.6.2.4]
* rho (I6J01_12945): transcription termination factor Rho [K03628]
* rny (I6J01_13730): ribonuclease Y [K18682; EC 3.1.-.-]
* pfkA (I6J01_09080): 6-phosphofructokinase [K00850; EC 2.7.1.11]
* pfkA (I6J01_14460): 6-phosphofructokinase [K00850; EC 2.7.1.11]
* dnaK (I6J01_06565): molecular chaperone DnaK [K04043]
* groL (I6J01_09825): chaperonin GroEL [K04077; EC 5.6.1.7]
* ppk1 (I6J01_13070): polyphosphate kinase 1 [K00937; EC 2.7.4.1]
* I6J01_05380: HD domain-containing protein [K00974; EC 2.7.7.72, 3.1.3.-, 3.1.4.-]
